EMBL GEMs Streptomyces guanduensis CGMCC 4 2022: Alternate Carbon Metabolism
Organism: Streptomyces guanduensis CGMCC 4 2022
94 reactions and 116 genes.
The model file names no subsystems; reactions are grouped by the subsystem or pathway that their identifiers have in BiGG, VMH, KEGG or MetaCyc, so a group may be only a fragment of its pathway.

- (S)-Propane-1,2-diol [extracellular space] <=> (S)-Propane-1,2-diol [cytosol]. S-Propane-1,2-diol facilitated transport, encoded by WP_093787691.1.
- H+ + L-Lactaldehyde + NADH <=> (S)-Propane-1,2-diol + NAD+ in the cytosol. Lacaldehyde reductase (S-propane-1,2-diol forming) (EC 1.1.1.77), encoded by WP_093783436.1.
- H2O + 2-Hydroxyhepta-2-4-dienedioate => 2,4-Dihydroxyhept-2-enedioate in the cytosol. 2hh24dd hydratase, encoded by WP_093783084.1.
- 2,4-Dihydroxyhept-2-enedioate => Pyruvate + Succinic semialdehyde in the cytosol. 2,4-dihydroxyhept-2-ene-1,7-dioic acid aldolase (EC 4.1.2.52), no gene assigned.
- 2-Dehydro-3-deoxy-D-galactonate 6-phosphate <=> Glyceraldehyde 3-phosphate + Pyruvate in the cytosol. 2-dehydro-3-deoxy-6-phosphogalactonate aldolase (EC 4.1.2.55), no gene assigned.
- 5-Dehydro-D-gluconate + H+ + NADPH <=> D-Gluconate + NADP+ in the cytosol. 5-dehydro-D-gluconate reductase (EC 1.1.1.69), encoded by WP_093783882.1 or WP_093787241.1.
- ATP + D-Gluconate => 6-Phospho-D-gluconate + ADP + H+ in the cytosol. Gluconokinase (EC 2.7.1.12), encoded by WP_093788033.1.
- Arbutin 6-phosphate + H2O => D-Glucose 6-phosphate + Hydroquinone in the cytosol. Arbutin 6-phosphate glucohydrolase (EC 3.2.1.86), encoded by WP_093785385.1.
- D-Glucose 1-phosphate <=> D-Glucose 6-phosphate in the cytosol. Phosphoglucomutase (EC 5.4.2.5), encoded by WP_093782496.1 or WP_093784132.1 or WP_093785929.1 or WP_093786540.1.
- D-Glucose 6-phosphate + UDPglucose => H+ + Alpha,alpha'-Trehalose 6-phosphate + UDP in the cytosol. Alpha,alpha-trehalose-phosphate synthase (UDP-forming) (EC 2.4.1.15), encoded by WP_093785063.1.
- H2O + Alpha,alpha'-Trehalose 6-phosphate => D-Glucose 6-phosphate + D-Glucose in the cytosol. Trehalose-6-phosphate hydrolase (EC 3.2.1.93), encoded by WP_093782257.1.
- D-Glucose <=> D-Fructose in the cytosol. Xylose isomerase (EC 5.3.1.5), encoded by WP_093783741.1.
- ATP + D-Fructose => ADP + D-Fructose 6-phosphate + H+ in the cytosol. Hexokinase (D-fructose:ATP) (EC 2.7.1.4), encoded by WP_093783820.1 or WP_093784268.1 or WP_093785910.1 or WP_093787068.1.
- D-Mannose 6-phosphate <=> D-Fructose 6-phosphate in the cytosol. Mannose-6-phosphate isomerase (EC 5.3.1.8), encoded by WP_093784825.1 or WP_093786539.1 or WP_093786993.1.
- H2O + Alpha,alpha'-Trehalose 6-phosphate => Phosphate + Trehalose in the cytosol. Trehalose-phosphatase (EC 3.1.3.12), encoded by WP_093785066.1.
- Trehalose <=> Maltose in the cytosol. Maltose trehalose isomerase (EC 5.4.99.16), encoded by WP_093783366.1 or WP_093783367.1.
- Maltose + Maltotriose => D-Glucose + Maltotetraose in the cytosol. Amylomaltase (maltotriose) (EC 2.4.1.25), encoded by WP_093785398.1.
- Maltose + Maltotetraose => D-Glucose + Maltopentaose in the cytosol. Amylomaltase (maltotetraose) (EC 2.4.1.25), encoded by WP_093785398.1.
- Maltose + Maltopentaose => D-Glucose + Maltohexaose in the cytosol. Amylomaltase (maltopentaose) (EC 2.4.1.25), encoded by WP_093785398.1.
- Maltose + Maltohexaose => D-Glucose + Maltoheptaose in the cytosol. Amylomaltase (maltohexaose) (EC 2.4.1.25), encoded by WP_093785398.1.
- H2O + Maltoheptaose => D-Glucose + Maltohexaose in the cytosol. Maltodextrin glucosidase (maltoheptaose) (EC 3.2.1.20), encoded by WP_093784173.1.
- H2O + Maltohexaose => D-Glucose + Maltopentaose in the cytosol. Maltodextrin glucosidase (maltohexaose) (EC 3.2.1.20), encoded by WP_093784173.1.
- H2O + Maltopentaose => D-Glucose + Maltotetraose in the cytosol. Maltodextrin glucosidase (maltopentaose) (EC 3.2.1.74), encoded by WP_093784173.1.
- H2O + Maltotetraose => D-Glucose + Maltotriose in the cytosol. Maltodextrin glucosidase (maltotetraose), encoded by WP_093784173.1.
- H2O + Maltotriose => D-Glucose + Maltose in the cytosol. Maltodextrin glucosidase (maltotriose) (EC 3.2.1.20), encoded by WP_093784173.1.
- N-acetylmuramate 6-phosphate + H2O => N-Acetyl-D-glucosamine 6-phosphate + D-Lactate in the cytosol. N-acetylmuramate 6-phosphate hydrolase (EC 4.2.1.126), encoded by WP_093785033.1.
- N-Acetyl-D-glucosamine 6-phosphate + H2O => Acetate + D-Glucosamine 6-phosphate in the cytosol. N-acetylglucosamine-6-phosphate deacetylase (EC 3.5.1.25), encoded by WP_093785070.1.
- D-Glucosamine 6-phosphate + H2O => D-Fructose 6-phosphate + Ammonium in the cytosol. Glucosamine-6-phosphate deaminase (EC 3.5.99.6), encoded by WP_093783550.1.
- N-Acetyl-D-mannosamine 6-phosphate <=> N-Acetyl-D-glucosamine 6-phosphate in the cytosol. N-acetylmannosamine 6-phosphate epimerase (EC 5.1.3.9), no gene assigned.
- N-Acetylneuraminate => N-Acetyl-D-mannosamine + Pyruvate in the cytosol. N-Acetylneuraminate lyase (EC 4.1.3.3), no gene assigned.
- N-Acetyl-D-mannosamine + ATP => N-Acetyl-D-mannosamine 6-phosphate + ADP + H+ in the cytosol. N-acetyl-D-mannosamine kinase (EC 2.7.1.60), no gene assigned.
- D-Glyceraldehyde + H+ + NADH <=> Glycerol + NAD+ in the cytosol. Alcohol dehydrogenase (glycerol) (EC 1.1.1.72), encoded by WP_093783436.1 or WP_093788059.1.
- Glycerol + NAD+ => Dihydroxyacetone + H+ + NADH in the cytosol. Glycerol dehydrogenase (EC 1.1.1.6), no gene assigned.
- ATP + Glycerol => ADP + Glycerol 3-phosphate + H+ in the cytosol. Glycerol kinase (EC 2.7.1.30), encoded by WP_093782782.1 or WP_093787099.1.
- Glycerol 3-phosphate + H2O => Glycerol + Phosphate in the cytosol. Glycerol-3-phosphatase (EC 3.1.3.21), encoded by WP_093784360.1.
- NAD+ + Butanol <=> Butanal + H+ + NADH in the cytosol. Alcohol dehydrogenase (butanol) (EC 1.1.1, 1.1.1.-), encoded by WP_093783436.1.
- Butanal + H2O + NAD+ => Butyrate (n-C4:0) + 2 H+ + NADH in the cytosol. Aldehyde dehydrogenase (butanal, NAD), encoded by WP_093786229.1.
- H2O + NAD+ + Phenylacetaldehyde <=> 2 H+ + NADH + Phenylacetic acid in the cytosol. Aldehyde dehydrogenase (phenylacetaldehyde, NAD) (EC 1.2.1.5), encoded by WP_093783432.1 or WP_093786478.1.
- ATP + CoA + Phenylacetic acid => AMP + Phenylacetyl-CoA + Diphosphate in the cytosol. Phenylacetate-CoA ligase (EC 6.2.1.30), encoded by WP_093784224.1.
- H+ + NADPH + O2 + Phenylacetyl-CoA => H2O + NADP+ + Ring 1,2-epoxyphenylacetyl-CoA in the cytosol. Ring 1,2-phenylacetyl-CoA epoxidase (NADPH), encoded by WP_093783468.1 and WP_093783469.1 and WP_093783470.1 and WP_093783471.1 and WP_093783472.1.
- Ring 1,2-epoxyphenylacetyl-CoA <=> 2-oxepin-2(3H)-ylideneacetyl-CoA in the cytosol. Ring 1,2-epoxyphenylacetyl-CoA isomerase (oxepin-CoA forming), encoded by WP_093783632.1.
- 2-oxepin-2(3H)-ylideneacetyl-CoA + 2 H2O + NADP+ => 3-oxo-5,6-dehydrosuberyl-CoA + 2 H+ + NADPH in the cytosol. Oxepin-CoA hydrolase/ 3-oxo-5,6-dehydrosuberyl-CoA semialdehyde dehydrogenase (NADP+), encoded by WP_093783927.1.
- 3-oxo-5,6-dehydrosuberyl-CoA + CoA => 2,3-dehydroadipyl-CoA + Acetyl-CoA in the cytosol. 3-oxo-5,6-dehydrosuberyl-CoA thiolase (EC 2.3.1.223), encoded by WP_093783632.1 and WP_093785721.1.
- 2,3-dehydroadipyl-CoA + H2O <=> (3S)-3-Hydroxyadipyl-CoA in the cytosol. 2,3-dehydroadipyl-CoA hydratase (EC 4.2.1.17), encoded by WP_093785223.1 or WP_093786459.1 or WP_093788138.1.
- (3S)-3-Hydroxyadipyl-CoA + NAD+ <=> H+ + NADH + 3-Oxoadipyl-CoA in the cytosol. 3-hydroxyadipyl-CoA dehydrogenase (NAD+) (EC 1.1.1.35), no gene assigned.
- Acetyl-CoA + Hexanoate (n-C6:0) => Acetate + Hexanoyl-CoA (n-C6:0CoA) in the cytosol. Acetyl-CoA:hexanoate-CoA transferase (EC 2.8.3.8), no gene assigned.
- Allantoate + 2 H+ + 2 H2O => CO2 + 2 Ammonium + (-)-Ureidoglycolate in the cytosol. Allantoate amidohydrolase (EC 3.5.3.9), encoded by WP_093785179.1.
- D-Altronate => 2-Dehydro-3-deoxy-D-gluconate + H2O in the cytosol. Altronate hydrolase (EC 4.2.1.7), no gene assigned.
- 2-Dehydro-3-deoxy-D-gluconate + ATP => 2-Dehydro-3-deoxy-D-gluconate 6-phosphate + ADP + H+ in the cytosol. 2-dehydro-3-deoxygluconokinase (EC 2.7.1.45), encoded by WP_093783820.1.
- L-Arabinose <=> L-Ribulose in the cytosol. L-arabinose isomerase (EC 5.3.1.4), encoded by WP_093782627.1.
- ATP + L-Ribulose => ADP + H+ + L-Ribulose 5-phosphate in the cytosol. L-ribulokinase (L-ribulose) (EC 2.7.1.16), encoded by WP_093782629.1.
- L-Ribulose 5-phosphate <=> D-Xylulose 5-phosphate in the cytosol. L-ribulose-phosphate 4-epimerase (EC 5.1.3.4), encoded by WP_093782628.1.
- L-Arginine + H2O => L-Citrulline + Ammonium in the cytosol. Arginine deiminase (EC 3.5.3.6), encoded by WP_093784772.1 or WP_093786482.1.
- H2O + 6pgg c => D-Glucose 6-phosphate + D-Glucose in the cytosol. 6-phospho-beta-glucosidase, encoded by WP_093785385.1.
- H2O + Cyclic diguanosine monophosphate => H+ + 5-Phosphoguanylyl(3->5)guanosine in the cytosol. 3,5-cyclic-nucleotide phosphodiesterase, encoded by WP_093784305.1 or WP_093785316.1 or WP_093786835.1 or WP_093787828.1 or WP_093787894.1 or WP_093788202.1 or WP_093788530.1.
- ATP + Deoxyribose => 2-Deoxy-D-ribose 5-phosphate + ADP + H+ in the cytosol. Deoxyribokinase (EC 2.7.1.15), encoded by WP_093788124.1.
- 2-Deoxy-D-ribose 5-phosphate => Acetaldehyde + Glyceraldehyde 3-phosphate in the cytosol. Deoxyribose-phosphate aldolase (EC 4.1.2.4), encoded by WP_093786230.1.
- Acetaldehyde + H2O + NAD+ => Acetate + 2 H+ + NADH in the cytosol. Aldehyde dehydrogenase (acetaldehyde, NAD) (EC 1.2.1.5), encoded by WP_093783432.1 or WP_093786083.1 or WP_093786229.1 or WP_093787677.1.
- D-tartrate => H2O + Oxaloacetate in the cytosol. D(-)-tartrate dehydratase (EC 4.2.1.81), encoded by WP_093783693.1.
- Formyl-CoA + Oxalate <=> Formate + Oxalyl-CoA in the cytosol. Formyl-CoA Transferase (EC 2.8.3.16), encoded by WP_093788839.1.
- ATP + D-Fructose 1-phosphate => ADP + D-Fructose 1,6-bisphosphate + H+ in the cytosol. Fructose-1-phosphate kinase (EC 2.7.1.56), encoded by WP_093785071.1.
- L-Galactonate + NAD+ => H+ + NADH + D-Tagaturonate in the cytosol. L-galactonate oxidoreductase (EC 1.1.1.), encoded by WP_093782317.1 or WP_093782748.1.
- D-Altronate + NAD+ <=> H+ + NADH + D-Tagaturonate in the cytosol. Tagaturonate reductase (EC 1.1.1.58), no gene assigned.
- D-Galactonate => 2-Dehydro-3-deoxy-D-galactonate + H2O in the cytosol. Galactonate dehydratase (EC 4.2.1.6), encoded by WP_093787084.1.
- 2-Dehydro-3-deoxy-D-galactonate + ATP => 2-Dehydro-3-deoxy-D-galactonate 6-phosphate + ADP + H+ in the cytosol. 2-dehydro-3-deoxygalactonokinase (EC 2.7.1.58), no gene assigned.
- H2O + Melibiose => D-Galactose + D-Glucose in the cytosol. A-galactosidase (melibiose) (EC 3.2.1.22), encoded by WP_093784173.1 or WP_093786419.1.
- ATP + D-Galactose <=> ADP + Alpha-D-Galactose 1-phosphate + H+ in the cytosol. Galactokinase (EC 2.7.1.6), encoded by WP_093784911.1.
- D-Glucarate => 5-Dehydro-4-deoxy-D-glucarate + H2O in the cytosol. Glucarate dehydratase (EC 4.2.1.40), encoded by WP_093788035.1.
- 5-Dehydro-4-deoxy-D-glucarate => 2-Hydroxy-3-oxopropanoate + Pyruvate in the cytosol. 5-dehydro-4-deoxyglucarate aldolase (EC 4.1.2.20), encoded by WP_093787245.1.
- Hydroxypyruvate <=> 2-Hydroxy-3-oxopropanoate in the cytosol. Hydroxypyruvate isomerase (EC 5.3.1.22), encoded by WP_093786377.1.
- 2-Hydroxy-3-oxopropanoate + H+ + NADH <=> (R)-Glycerate + NAD+ in the cytosol. Tartronate semialdehyde reductase (EC 1.1.1.60), encoded by WP_093782193.1 or WP_093786378.1.
- Myo-Inositol + NADP+ <=> H+ + NADPH + 2-Inosose in the cytosol. Ketoinositol reductase, encoded by WP_093782308.1 or WP_093787357.1.
- H2O + Lactose => D-Galactose + D-Glucose in the cytosol. B-galactosidase (EC 3.2.1.23), encoded by WP_093782388.1 or WP_093782395.1 or WP_093785613.1 or WP_093786933.1.
- H2O + Lactose => D-Galactose + D-Glucose in the periplasm. B-galactosidase (EC 3.2.1.23), encoded by WP_093782388.1.
- Succinyl-CoA => (S)-Methylmalonyl-CoA in the cytosol. Methylmalonyl-CoA mutase, encoded by WP_093786313.1.
- (R)-Methylmalonyl-CoA <=> (S)-Methylmalonyl-CoA in the cytosol. Methylmalonyl-CoA epimerase (EC 5.1.99.1), encoded by WP_093783391.1 or WP_093785753.1.
- Succinyl-CoA => (R)-Methylmalonyl-CoA in the cytosol. Methylmalonyl-CoA mutase (EC 5.4.99.2), encoded by WP_093783172.1 or WP_093786313.1 or (WP_093786167.1 and WP_093786202.1).
- 2-Phosphoglycolate + H2O => Glycolate + Phosphate in the cytosol. Phosphoglycolate phosphatase (EC 3.1.3.18), encoded by WP_093784132.1 or WP_093785877.1 or WP_093786825.1 or WP_093787972.1.
- Glycolate + Ubiquinone-8 => Glyoxylate + Ubiquinol-8 in the cytosol. Glycolate oxidase, encoded by WP_093785274.1 or (WP_093783198.1 and WP_093783199.1 and WP_093783200.1).
- Glycolate + Menaquinone 8 => Glyoxylate + Menaquinol 8 in the cytosol. Glycolate oxidase, encoded by WP_093785274.1 or (WP_093783198.1 and WP_093783199.1 and WP_093783200.1).
- 2-Demethylmenaquinone 8 + Glycolate => 2-Demethylmenaquinol 8 + Glyoxylate in the cytosol. Glycolate oxidase, encoded by WP_093785274.1 or (WP_093783198.1 and WP_093783199.1 and WP_093783200.1).
- D-Mannose 1-phosphate <=> D-Mannose 6-phosphate in the cytosol. Phosphomannomutase (EC 5.4.2.8), encoded by WP_093784828.1 or WP_093786129.1 or WP_093786232.1 or WP_093786993.1.
- H2O + D-Mannose 6-phosphate => D-Mannose + Phosphate in the cytosol. Mannose 6-phosphate phosphatase, encoded by WP_093788103.1.
- ATP + D-Mannose => ADP + H+ + D-Mannose 6-phosphate in the cytosol. Hexokinase (D-mannose:ATP) (EC 2.7.1.7), encoded by WP_093785910.1.
- ATP + D-Ribose => ADP + H+ + Alpha-D-Ribose 5-phosphate in the cytosol. Ribokinase (EC 2.7.1.15), encoded by WP_093782328.1 or WP_093785483.1 or WP_093788124.1.
- L-Rhamnose <=> L-Rhamnulose in the cytosol. L-rhamnose isomerase (EC 5.3.1.14), encoded by WP_093784117.1.
- ATP + L-Rhamnulose => ADP + H+ + L-Rhamnulose 1-phosphate in the cytosol. Rhamnulokinase (EC 2.7.1.5), encoded by WP_093784109.1.
- L-Rhamnulose 1-phosphate <=> Dihydroxyacetone phosphate + L-Lactaldehyde in the cytosol. Rhamnulose-1-phosphate aldolase (EC 4.1.2.19), no gene assigned.
- H2O + L-Lactaldehyde + NAD+ => 2 H+ + L-Lactate + NADH in the cytosol. Lactaldehyde dehydrogenase (EC 1.2.1.22), encoded by WP_093786229.1 or WP_093788059.1.
- H2O + Sucrose => D-Fructose + D-Glucose in the cytosol. Sucrose hydrolyzing enzyme (EC 3.2.1.48), no gene assigned.
- UDPglucose <=> UDPgalactose in the cytosol. UDPglucose 4-epimerase (EC 5.1.3.2), encoded by WP_093782312.1 or WP_093782873.1 or WP_093783602.1 or WP_093783841.1 or WP_093783956.1 or WP_093784912.1 or WP_093785934.1 or WP_093786927.1 or WP_093787897.1.
- (S)-3-Methyl-2-oxopentanoate + CoA + Ferredoxin (oxidized form 4:2) <=> CO2 + H+ + 2-Methylbutanoyl-CoA + Ferredoxin (reduced form 4:2) in the cytosol. 3-methyl-2-oxopentanoate dehydrogenase (ferredoxin), no gene assigned.
- D-Xylose <=> D-Xylulose in the cytosol. Xylose isomerase (EC 5.3.1.5), encoded by WP_093783741.1.
- ATP + D-Xylulose => ADP + H+ + D-Xylulose 5-phosphate in the cytosol. Xylulokinase (EC 2.7.1.17), encoded by WP_093783742.1 or WP_093788324.1.